Glutathione metabolism - Streptomyces changanensis
KEGG pathway schg00480
Organism: Streptomyces changanensis (Prokaryotes > Bacteria > Actinomycetota > Streptomyces)
Derived from the reference map by orthology, which does not show that the pathway is active here.
Class: Metabolism > Metabolism of other amino acids

## Reactions
  L-Glutamate => gamma-L-Glutamyl-L-cysteine. ATP + L-Glutamate + L-Cysteine <=> ADP + Orthophosphate + gamma-L-Glutamyl-L-cysteine (R00894, EC 6.3.2.2). Catalysed by glutamate---cysteine ligase: egtA (NRO40_27265); glutamate---cysteine ligase / carboxylate-amine ligase: NRO40_01860, NRO40_02440, NRO40_24045, NRO40_27140, NRO40_28490, NRO40_29465.
  5-Oxoproline => L-Glutamate. ATP + 5-Oxoproline + 2 H2O <=> ADP + Orthophosphate + L-Glutamate (R00251, EC 3.5.2.9). Catalysed by 5-oxoprolinase (ATP-hydrolysing) subunit A: NRO40_03875.
  Glutathione => Glutathione disulfide. Hydrogen peroxide + 2 Glutathione <=> Glutathione disulfide + 2 H2O (R00274, EC 1.11.1.9). Catalysed by glutathione peroxidase: NRO40_03180.
  Glutathione => Cys-Gly + L-Glutamate. Glutathione + H2O <=> Cys-Gly + L-Glutamate (R00494, EC 3.4.19.13). Catalysed by gamma-glutamyltranspeptidase / glutathione hydrolase: ggt (NRO40_24610).
  Cys-Gly => Glycine + L-Cysteine. Cys-Gly + H2O <=> L-Cysteine + Glycine (R00899, EC 3.4.11.1, 3.4.11.2). Catalysed by leucyl aminopeptidase: NRO40_07515; aminopeptidase N: pepN (NRO40_06735), pepN (NRO40_09565), pepN (NRO40_09595).
  Glutathione + L-Amino acid => (5-L-Glutamyl)-L-amino acid + Cys-Gly. Glutathione + L-Amino acid <=> Cys-Gly + (5-L-Glutamyl)-L-amino acid (R01262, EC 2.3.2.2). Catalysed by gamma-glutamyltranspeptidase / glutathione hydrolase: ggt.
  R-S-Glutathione => R-S-Cysteinylglycine + L-Glutamate. R-S-Glutathione + H2O <=> R-S-Cysteinylglycine + L-Glutamate (R03916, EC 2.3.2.2). Catalysed by gamma-glutamyltranspeptidase / glutathione hydrolase: ggt.
  R-S-Cysteinylglycine => S-Substituted L-cysteine + Glycine. R-S-Cysteinylglycine + H2O <=> S-Substituted L-cysteine + Glycine (R04951, EC 3.4.11.1, 3.4.11.2). Catalysed by leucyl aminopeptidase: NRO40_07515; aminopeptidase N: pepN.
  NADP+ => NADPH. Isocitrate + NADP+ <=> 2-Oxoglutarate + CO2 + NADPH + H+ (R00267, EC 1.1.1.42). Catalysed by isocitrate dehydrogenase: NRO40_26595.
  NADP+ => NADPH. 6-Phospho-D-gluconate + NADP+ <=> D-Ribulose 5-phosphate + CO2 + NADPH + H+ (R01528, EC 1.1.1.44). Catalysed by 6-phosphogluconate dehydrogenase: gnd (NRO40_14825).
  NADP+ => NADPH. beta-D-Glucose 6-phosphate + NADP+ <=> D-Glucono-1,5-lactone 6-phosphate + NADPH + H+ (R02736, EC 1.1.1.363, 1.1.1.49). Catalysed by glucose-6-phosphate 1-dehydrogenase: zwf (NRO40_06410).
  Putrescine => Spermidine. S-Adenosylmethioninamine + Putrescine <=> 5'-Methylthioadenosine + Spermidine (R01920, EC 2.5.1.16). Catalysed by spermidine synthase: NRO40_01690, NRO40_15945.
  Cadaverine => Aminopropylcadaverine. S-Adenosylmethioninamine + Cadaverine <=> 5'-Methylthioadenosine + Aminopropylcadaverine (R08359, EC 2.5.1.16). Catalysed by spermidine synthase: NRO40_01690, NRO40_15945.
